# Carbon fixation pathways in prokaryotes - Methanolobus sediminis
KEGG pathway mseb00720
Organism: Methanolobus sediminis (Prokaryotes > Archaea > Methanobacteriota > Methanolobus)
Derived from the reference map by orthology, which does not show that the pathway is active here.
Class: Metabolism > Energy metabolism

Carbon fixation is an important pathway for autotrophs living in various environments. Plants and cyanobacteria fix CO2 as organic compounds using solar energy mainly by the reductive pentose phosphate cycle (also called Calvin cycle, Calvin-Benson cycle, or Calvin-Benson-Bassham cycle). There are, at least, five additional carbon fixation pathways known to exist in autotrophic bacteria and archaea, which differ in reducing compounds, energy source, and oxygen sensitivity of enzymes. (i) The reductive citric acid cycle (Arnon-Buchanan cycle) is found in microaerophiles and anaerobes, such as green sulfur bacteria. In one complete turn of this cycle, four molecules of CO2 are fixed by the enzymes that are sensitive to oxygen, resulting in the production of one molecule of oxaloacetate, which is itself an intermediate of the cycle. (ii) The reductive acetyl-CoA pathway (Wood-Ljungdahl pathway) is found in strictly anaerobic bacteria and archaea (Proteobacteria, Planctomycetes, Spirochaetes, and Euryarchaeota), some of which are methane-forming. A bifunctional enzyme, carbon monoxide dehydrogenase/acetyl-CoA synthase, catalyzes the reactions from CO2 to CO and from CO2 to a methyl group, and then to generate acetyl-CoA. (iii) The 3-hydroxypropionate bicycle is found in some green non-sulphur bacteria of the family Chloroflexaceae. In one complete turn of this bicycle, three molecules of bicarbonate are converted into one molecule of pyruvate. In addition, this bicycle provides the secondary benefit of useful intermediates for biosynthesis: acetyl-CoA, glyoxylate, and succinyl-CoA. (iv) The hydroxypropionate-hydroxybutyrate cycle is found in aerobic Crenarchaeota, Acidianus, Metallosphaera, and Sulfolobales. Some of the intermediates and the carboxylation reactions are the same as in the 3-hydroxypropionate bicycle. One complete turn of this cycle generates two molecules of acetyl-CoA, one of which is reutilized in the the cycle and the other is removed for cell material biosynthesis. (v) The dicarboxylate-hydroxybutyrate cycle was named after its intermediates: succinate (a kind of dicarboxylate) and hydroxybutyrate. This cycle has been found only in Ignicoccus hospitals, a strictly anaerobic hyperthermophilic archaea. Recent genome study suggests that this cycle may exist in Desulfurococcales (to which Ignicoccus belongs) and Thermoproteales (a taxon close to the origin of archaea). The first half of the cycle, from acetyl-CoA to succinate-CoA, corresponds to the reductive citric acid cycle and the latter half of the cycle, from succinate-CoA to two molecules of acetyl-CoA, corresponds to the hydroxypropionate-hydroxybutyrate cycle.

Reductive citrate cycle (Arnon-Buchanan cycle) (module M00173, partly present):
1. Acetyl-CoA => Pyruvate. 2 Reduced ferredoxin + Acetyl-CoA + CO2 + 2 H+ <=> 2 Oxidized ferredoxin + Pyruvate + CoA (R01196, EC 1.2.7.1, 1.2.7.11). Catalysed by pyruvate ferredoxin oxidoreductase alpha subunit: porA (RE474_06860), porA (RE474_11805); pyruvate ferredoxin oxidoreductase beta subunit: porB (RE474_06855), RE474_11810; pyruvate ferredoxin oxidoreductase delta subunit: porD (RE474_06865); pyruvate ferredoxin oxidoreductase gamma subunit: RE474_06870, RE474_11800; 2-oxoglutarate/2-oxoacid ferredoxin oxidoreductase subunit alpha: RE474_11045; 2-oxoglutarate/2-oxoacid ferredoxin oxidoreductase subunit beta: RE474_11050.
2. Pyruvate => Phosphoenolpyruvate. ATP + Pyruvate + H2O <=> AMP + Phosphoenolpyruvate + Orthophosphate (R00199, EC 2.7.9.2). Catalysed by pyruvate, water dikinase: ppsA (RE474_00290). Alternatively: ATP + Pyruvate + Orthophosphate <=> AMP + Phosphoenolpyruvate + Diphosphate (R00206, EC 2.7.9.1). Catalysed by pyruvate, orthophosphate dikinase: ppdK (RE474_02505).
3. Phosphoenolpyruvate => Oxaloacetate. Orthophosphate + Oxaloacetate <=> H2O + Phosphoenolpyruvate + CO2 (R00345, EC 4.1.1.31). Catalysed by phosphoenolpyruvate carboxylase: ppcA (RE474_00840).
  Alternative to steps 2-3: Pyruvate => Oxaloacetate. ATP + Pyruvate + HCO3- <=> ADP + Orthophosphate + Oxaloacetate (R00344, EC 6.4.1.1). Catalysed by pyruvate carboxylase subunit A: RE474_02190; pyruvate carboxylase subunit B: oadA (RE474_02195).
4. Oxaloacetate => (S)-Malate. (S)-Malate + NAD+ <=> Oxaloacetate + NADH + H+ (R00342, EC 1.1.1.37). Catalysed by malate dehydrogenase: mdh (RE474_08695).
5. (S)-Malate <=> Fumarate. (S)-Malate <=> Fumarate + H2O (R01082, EC 4.2.1.2). Catalysed by fumarate hydratase subunit alpha: RE474_02860; fumarate hydratase subunit beta: RE474_02855.
6. Fumarate <=> Succinate. Reaction R02164 or R00402. No gene is listed for this step.
7. Succinate => Succinyl-CoA. Reaction R00405. No gene is listed for this step.
8. Succinyl-CoA => 2-Oxoglutarate. 2 Reduced ferredoxin + Succinyl-CoA + CO2 + 2 H+ <=> 2 Oxidized ferredoxin + 2-Oxoglutarate + CoA (R01197, EC 1.2.7.11, 1.2.7.3). Catalysed by 2-oxoglutarate/2-oxoacid ferredoxin oxidoreductase subunit alpha: RE474_11045; 2-oxoglutarate/2-oxoacid ferredoxin oxidoreductase subunit beta: RE474_11050.
9. 2-Oxoglutarate => Isocitrate. Isocitrate + NADP+ <=> 2-Oxoglutarate + CO2 + NADPH + H+ (R00267, EC 1.1.1.42). Catalysed by isocitrate dehydrogenase: RE474_03210.
10. Isocitrate => cis-Aconitate. Isocitrate <=> cis-Aconitate + H2O (R01900, EC 4.2.1.3). Catalysed by aconitate hydratase A / 2-methylisocitrate dehydratase: acnA (RE474_01320).
11. cis-Aconitate => Citrate. Citrate <=> cis-Aconitate + H2O (R01325, EC 4.2.1.3). Catalysed by aconitate hydratase A / 2-methylisocitrate dehydratase: acnA.
12. Citrate => (3S)-Citryl-CoA. Reaction R01322. No gene is listed for this step.
13. (3S)-Citryl-CoA => Oxaloacetate + Acetyl-CoA. Reaction R00354. No gene is listed for this step.

Further reactions:
  Acetoacetyl-CoA => Acetyl-CoA. 2 Acetyl-CoA <=> CoA + Acetoacetyl-CoA (R00238, EC 2.3.1.9). Catalysed by acetyl-CoA C-acetyltransferase: RE474_06305.
  CO2 => CO. CO + H2O + 2 Oxidized ferredoxin <=> CO2 + 2 Reduced ferredoxin + 2 H+ (R07157, EC 1.2.7.4). Catalysed by anaerobic carbon-monoxide dehydrogenase catalytic subunit: cooS (RE474_06710).
  10-Formyltetrahydrofolate => 5,10-Methenyltetrahydrofolate. 5,10-Methenyltetrahydrofolate + H2O <=> 10-Formyltetrahydrofolate + H+ (R01655, EC 3.5.4.9). Catalysed by methylenetetrahydrofolate dehydrogenase (NADP+) / methenyltetrahydrofolate cyclohydrolase: RE474_07160.
  5,10-Methenyltetrahydrofolate => 5,10-Methylenetetrahydrofolate. 5,10-Methylenetetrahydrofolate + NADP+ <=> 5,10-Methenyltetrahydrofolate + NADPH (R01220, EC 1.5.1.5). Catalysed by methylenetetrahydrofolate dehydrogenase (NADP+) / methenyltetrahydrofolate cyclohydrolase: RE474_07160.
  5,10-Methylenetetrahydrofolate => 5-Methyltetrahydrofolate. 5-Methyltetrahydrofolate + NAD+ <=> 5,10-Methylenetetrahydrofolate + NADH + H+ (R07168, EC 1.5.1.54). Catalysed by methylenetetrahydrofolate reductase (NADH): RE474_07120.
  CO + 5-Methyltetrahydrofolate => Acetyl-CoA + Tetrahydrofolate. Tetrahydrofolate + Acetyl-CoA <=> 5-Methyltetrahydrofolate + CoA + CO (R10243, EC 2.1.1.258, 2.3.1.169). Catalysed by acetyl-CoA decarbonylase/synthase, CODH/ACS complex subunit delta: cdhD (RE474_12040); acetyl-CoA decarbonylase/synthase, CODH/ACS complex subunit gamma: acsC (RE474_12045).
  Acetate => Acetyl-CoA. ATP + Acetate + CoA <=> AMP + Diphosphate + Acetyl-CoA (R00235, EC 6.2.1.1). Catalysed by acetyl-CoA synthetase: acs (RE474_03840), acs (RE474_07280), RE474_11825, RE474_12870.

Compounds on the reference map, across all species:
CO2; Pyruvate; Acetyl-CoA; 2-Oxoglutarate; Acetate; Oxaloacetate; Succinate; Glyoxylate; Formate; Phosphoenolpyruvate; Malonyl-CoA; Succinyl-CoA; Propanoyl-CoA; Tetrahydrofolate; Fumarate; 5,10-Methylenetetrahydrofolate; (S)-Malate; Citrate; 3-Oxopropanoate; Acetyl phosphate; Succinate semialdehyde; 10-Formyltetrahydrofolate; CO; HCO3-; Isocitrate; Acetoacetyl-CoA; cis-Aconitate; 5-Methyltetrahydrofolate; 5,10-Methenyltetrahydrofolate; (3S)-Citryl-CoA; (S)-Methylmalonyl-CoA; Crotonoyl-CoA; Propenoyl-CoA; 4-Hydroxybutanoic acid; (3S)-Citramalyl-CoA; 3-Hydroxypropanoate; (S)-3-Hydroxybutanoyl-CoA; (R)-Methylmalonyl-CoA; L-Malyl-CoA; 3-Hydroxypropionyl-CoA; L-erythro-3-Methylmalyl-CoA; 2-Methylfumaryl-CoA; 4-Hydroxybutyryl-CoA; 3-Methylfumaryl-CoA

Related pathways:
  Carbon fixation by Calvin cycle
